Protein lipoylation via endogenous pathway in Allobogoriella caseilytica

Class: Protein modification. Proteins placed by automatic annotation (unreviewed entries).

Sub-pathway: protein N(6)-(lipoyl)lysine from octanoyl-[acyl-carrier-protein]
Step 1 of 2: lipoyl(octanoyl) transferase (EC 2.3.1.181). Genes: lipB (EDD31_0149, A0A3N2B987)
  octanoyl-[ACP] + L-lysyl-[protein] = N(6)-octanoyl-L-lysyl-[protein] + holo-[ACP] + H(+) [RHEA:17665]
Step 2 of 2: lipoyl synthase (EC 2.8.1.8). Genes: lipA (EDD31_0150, A0A3N2B9J9)
  [[Fe-S] cluster scaffold protein carrying a second [4Fe-4S](2+) cluster] + N(6)-octanoyl-L-lysyl-[protein] + 2 oxidized [2Fe-2S]-[ferredoxin] + 2 S-adenosyl-L-methionine + 4 H(+) = [[Fe-S] cluster scaffold protein] + N(6)-[(R)-dihydrolipoyl]-L-lysyl-[protein] + 4 Fe(3+) + 2 hydrogen sulfide + 2 5'-deoxyadenosine + 2 L-methionine + 2 reduced [2Fe-2S]-[ferredoxin] [RHEA:16585]
